Cholesterol biosynthesis via desmosterol (Bloch pathway)

Organism: Sus scrofa
Source: Reactome R-SSC-6807047; GO: cholesterol biosynthetic process (GO:0006695)

Inferred computationally, by protein orthology, from the curated human pathway; names of forms and residue numbers follow that pathway's proteins.

Part of: Cholesterol biosynthesis

PMID: 26114596

Steps in order:

Reaction 1: CYP51A1 demethylates LAN
Reaction: 3 O2 [cytosol] + 3 H+ [cytosol] + 3 NADPH [cytosol] + LAN [endoplasmic reticulum membrane] → HCOOH [cytosol] + 4 H2O [cytosol] + 4,4DMCHtOL [endoplasmic reticulum membrane] + 3 NADP+ [cytosol]
Catalyst: CYP51A1 [endoplasmic reticulum membrane], oxidoreductase activity, acting on paired donors, with incorporation or reduction of molecular oxygen, reduced flavin or flavoprotein as one donor, and incorporation of one atom of oxygen (EC 1.14.14.1)
Where:
  LAN = lanosterol
  HCOOH = formate
  4,4DMCHtOL = 4,4-dimethyl-5alpha-cholesta-8,14,24-trien-3beta-ol
PMID: 3771545, 8619637, 20149798, 2007571, 11969204
Follows, from another pathway: (S)-2,3-epoxysqualene => lanosterol (in Lanosterol biosynthesis)
Leads to: step 13, step 2, step 3

Reaction 2: 4,4-dimethylcholesta-8(9),14,24-trien-3beta-ol is reduced to 4,4-dimethylcholesta-8(9),24-dien-3beta-ol [TM7SF2]
Reaction: H+ [cytosol] + NADPH [cytosol] + 4,4DMCHtOL [endoplasmic reticulum membrane] → 14DMLANOL [endoplasmic reticulum membrane] + NADP+ [cytosol]
Catalyst: TM7SF2 [endoplasmic reticulum membrane], Delta14-sterol reductase activity (EC 1.3.1.70)
Where:
  14DMLANOL = 14-demethyllanosterol
PMID: 16784888, 12618959
Leads to: step 3

Reaction 3: 4,4-dimethylcholesta-8(9),24-dien-3beta-ol is oxidized to 4-methyl,4-carboxycholesta-8(9),24-dien-3beta-ol
Reaction: 3 O2 [cytosol] + 3 H+ [cytosol] + 3 NADPH [cytosol] + 14DMLANOL [endoplasmic reticulum membrane] → 4 H2O [cytosol] + 4C4MZYMOL [endoplasmic reticulum membrane] + 3 NADP+ [cytosol]
Catalyst: MSMO1 [endoplasmic reticulum membrane], C-4 methylsterol oxidase activity (EC 1.14.18.9)
Where:
  4C4MZYMOL = 4beta-methylzymosterol-4alpha-carboxylate
PMID: 240818, 7228857, 8663358
Leads to: step 4

Reaction 4: 4beta-methylzymosterol-4alpha-carboxylate + NADP(+) => 3-dehydro-4-methylzymosterol + CO2 + NADPH
Reaction: 4C4MZYMOL [endoplasmic reticulum membrane] + NADP+ [cytosol] → H+ [cytosol] + dh4MZYMOL [endoplasmic reticulum membrane] + NADPH [cytosol] + CO2 [cytosol]
Catalyst: NSDHL [endoplasmic reticulum membrane], 3-beta-hydroxysteroid dehydrogenase [NAD(P)+]/C4-decarboxylase activity (EC 1.1.1.170)
Where:
  dh4MZYMOL = 3-dehydro-4-methylzymosterol
PMID: 14506130, 10710235, 4401584
Leads to: step 5

Reaction 5: 4alpha-methylzymosterol + NADP(+) => 3-dehydro-4alpha-methylzymosterol + NADPH + H(+)
Reaction: H+ [cytosol] + dh4MZYMOL [endoplasmic reticulum membrane] + NADPH [cytosol] → 4MZYMOL [endoplasmic reticulum membrane] + NADP+ [cytosol]
Catalyst: HSD17B7 [endoplasmic reticulum membrane], 3-beta-hydroxysteroid 3-dehydrogenase (NADP+) activity (EC 1.1.1.270)
Where:
  4MZYMOL = 4alpha-methylzymosterol
PMID: 12829805, 11969204
Leads to: step 6

Reaction 6: 4-methylcholesta-8(9),24-dien-3beta-ol is oxidized to 4-carboxycholesta-8(9),24-dien-3beta-ol
Reaction: 3 O2 [cytosol] + 3 H+ [cytosol] + 3 NADPH [cytosol] + 4MZYMOL [endoplasmic reticulum membrane] → 4 H2O [cytosol] + 4CZYMOL [endoplasmic reticulum membrane] + 3 NADP+ [cytosol]
Catalyst: MSMO1 [endoplasmic reticulum membrane], C-4 methylsterol oxidase activity (EC 1.14.18.9)
Where:
  4CZYMOL = 4alpha-carboxyzymosterol(1-)
PMID: 240818, 7228857, 8663358
Leads to: step 7

Reaction 7: 4α-carboxyzymosterol + NADP+ = zymosterone + CO2 + NADPH
Reaction: NAD [cytosol] + 4CZYMOL [endoplasmic reticulum membrane] → ZYMONE [endoplasmic reticulum membrane] + H+ [cytosol] + NADH [cytosol] + CO2 [cytosol]
Catalyst: NSDHL [endoplasmic reticulum membrane], 3-beta-hydroxysteroid dehydrogenase [NAD(P)+]/C4-decarboxylase activity (EC 1.1.1.170)
Where:
  ZYMONE = zymosterone
PMID: 14506130, 10710235, 4401584
Leads to: step 8

Reaction 8: zymosterone + NADPH + H(+) => zymosterol + NADP(+)
Reaction: ZYMONE [endoplasmic reticulum membrane] + H+ [cytosol] + NADPH [cytosol] → ZYMOL [endoplasmic reticulum membrane] + NADP+ [cytosol]
Catalyst: HSD17B7 [endoplasmic reticulum membrane], 3-beta-hydroxysteroid 3-dehydrogenase (NADP+) activity (EC 1.1.1.270)
Where:
  ZYMOL = zymosterol
PMID: 12829805, 11969204
Leads to: step 9
Leads on, in another pathway, to: DHCR24 reduces ZYMOL to ZYMSTNL (in Cholesterol biosynthesis from zymosterol (modified Kandutsch-Russell pathway))

Reaction 9: zymosterol => 5alpha-cholesta-7,24-dien-3beta-ol
Reaction: ZYMOL → CHdOL
Compartment: endoplasmic reticulum membrane
Catalyst: EBP, steroid Delta-isomerase activity (EC 5.3.3.1)
Where:
  CHdOL = 5alpha-cholesta-7,24-dien-3beta-ol
PMID: 10391218, 10391219, 2422166
Leads to: step 10

Reaction 10: Cholesta-7,24-dien-3beta-ol is desaturated to form cholesta-5,7,24-trien-3beta-ol
Reaction: O2 [cytosol] + H+ [cytosol] + CHdOL [endoplasmic reticulum membrane] + NADPH [cytosol] → 2 H2O [cytosol] + 7dhDESOL [endoplasmic reticulum membrane] + NADP+ [cytosol]
Catalyst: SC5D [endoplasmic reticulum membrane], C-5 sterol desaturase activity
Where:
  7dhDESOL = 7-dehydrodesmosterol
PMID: 12812989, 12189593, 3997841
Leads to: step 11

Reaction 11: Cholesta-5,7,24-trien-3beta-ol is reduced to desmosterol
Reaction: H+ [cytosol] + NADPH [cytosol] + 7dhDESOL [endoplasmic reticulum membrane] → NADP+ [cytosol] + DESMOL [endoplasmic reticulum membrane]
Catalyst: DHCR7 [endoplasmic reticulum membrane], 7-dehydrocholesterol reductase activity (EC 1.3.1.21)
Where:
  DESMOL = desmosterol
PMID: 9465114, 10329655
Leads to: step 12

Reaction 12: Reduction of desmosterol to cholesterol
Reaction: H+ [cytosol] + NADPH [cytosol] + DESMOL [endoplasmic reticulum membrane] → CHOL [endoplasmic reticulum membrane] + NADP+ [cytosol]
Catalyst: DHCR24 [endoplasmic reticulum membrane], Delta24-sterol reductase activity (EC 1.3.1.72)
Where:
  CHOL = cholesterol
PMID: 11519011
Leads on, in another pathway, to: ARV1 transports CHOL from ER membrane to plasma membrane (in Cholesterol biosynthesis)

Reaction 13: 4,4-dimethylcholesta-8(9),14,24-trien-3beta-ol is reduced to 4,4-dimethylcholesta-8(9),24-dien-3beta-ol [LBR]
Reaction: 4,4DMCHtOL + H+ + NADPH → NADP+ + 14DMLANOL
Compartment: nuclear envelope
Catalyst: LBR, Delta14-sterol reductase activity (EC 1.3.1.70)
PMID: 16784888, 9878250, 12618959

Members (10): CYP51A1, DHCR24, DHCR7, EBP, HSD17B7, LBR, MSMO1, NSDHL, SC5D, TM7SF2